Coenzyme metabolism > FMN/FAD biosynthesis > lumazine synthase (RibE)
Carpinus fangiana, MapMan bin assignment (PLAZA 5.0)

Identifier: 7.10.7
Parent bin: Coenzyme metabolism > FMN/FAD biosynthesis

Genes assigned to this bin (2):
- Cfa008529
- Cfa027194
